MapMan bin: Photosynthesis > photophosphorylation > photosystem II > assembly > assembly factor (LTO1)
Species: Aegilops tauschii
Database: MapMan bin assignment (PLAZA 5.0)
Identifier: 1.1.1.3.18
Parent bin: Photosynthesis > photophosphorylation > photosystem II > assembly

Genes assigned to this bin (1):
- AET4Gv20771900
